Organism: Eucalyptus grandis
Source: MapMan bin assignment (MapMan 3, Phytozome 201)

Genes assigned to this bin (26):
XM_030627032.1, LOC104423121, LOC104428142, LOC104450862, LOC104444479, LOC104454533, LOC104425667, LOC104444210, LOC104426238, LOC104421188, LOC104422630, EUGRSUZ_I00119, LOC104439083, LOC104437273, LOC104449599, LOC104421733, XM_030637488.1, EUGRSUZ_A00307, LOC104421532, EUGRSUZ_A01572, EUGRSUZ_J02613, EUGRSUZ_C02135, LOC104423916, LOC104415462, LOC104443278,
LOC104442814

MapMan bin: RNA > regulation of transcription > Trihelix, Triple-Helix transcription factor family
Identifier: 27.3.30
Parent bin: RNA > regulation of transcription
